Ribosome biogenesis in eukaryotes - Enterobacter adelaidei
KEGG pathway eax03008
Organism: Enterobacter adelaidei (Prokaryotes > Bacteria > Enterobacteria > Enterobacter)
Projected from a reference pathway through KEGG orthologs, so not all of it need apply to this organism.
Only part of this genome's gene assignments is listed here.
Class: Genetic Information Processing > Translation

Genes
* rnc (AAHF05_16920): (GenBank) ribonuclease III [K03685; EC 3.1.26.3]
* orn (AAHF05_01995): oligoribonuclease [K13288; EC 3.1.-.-]
